7,8-dihydroneopterin triphosphate biosynthesis in Rosellinia necatrix

Class: Cofactor biosynthesis. Proteins placed by automatic annotation (unreviewed entries).

Other members. Genes: SAMD00023353_11000150 (A0A1W2TWW4)
